MapMan bin: Cytoskeleton organisation > plastid movement > motility factor (CHUP)
Species: Phyllostachys edulis
Database: MapMan bin assignment (PLAZA 5.0)
Identifier: 20.5.1
Parent bin: Cytoskeleton organisation > plastid movement

Genes assigned to this bin (2):
- PH02Gene04178
- PH02Gene22263
